Organism: Chryseobacterium wanjuense. Proteins placed by automatic annotation (unreviewed entries).

Member: tRNA-guanosine(34) preQ1 transglycosylase (EC 2.4.2.29). Genes: tgt (SAMN05421841_2821, A0A1I0RKT2)
  7-aminomethyl-7-carbaguanine + guanosine(34) in tRNA = 7-aminomethyl-7-carbaguanosine(34) in tRNA + guanine [RHEA:24104]
Member: S-adenosylmethionine:tRNA ribosyltransferase-isomerase (EC 2.4.99.17). Genes: queA (SAMN05421841_0762, A0A1I0NSJ2)
  7-aminomethyl-7-carbaguanosine(34) in tRNA + S-adenosyl-L-methionine = epoxyqueuosine(34) in tRNA + adenine + L-methionine + 2 H(+) [RHEA:32155]
Member: epoxyqueuosine reductase (EC 1.17.99.6). Genes: queG (SAMN05421841_3504, A0A1I0S069)
  epoxyqueuosine(34) in tRNA + AH2 = queuosine(34) in tRNA + A + H2O [RHEA:32159]

Pathway: tRNA-queuosine biosynthesis (trna modification) in Chryseobacterium wanjuense.
